# Photosynthesis > calvin cycle > ribulose-1,5-bisphosphat carboxylase/oxygenase (RuBisCo) activity > RuBisCo assembly > assembly factor (BSD2)

Organism: Lotus japonicus
Source: MapMan bin assignment (MapMan store resource 543)

Genes assigned to this bin (1):
- lotjagi1g1v0384300

Identifier: 1.2.1.2.7
Parent bin: Photosynthesis > calvin cycle > ribulose-1,5-bisphosphat carboxylase/oxygenase (RuBisCo) activity > RuBisCo assembly
